Organism: Campylobacter curvus 525.92. Proteins placed by automatic annotation (unreviewed entries).

Member: preQ1 synthase (EC 1.7.1.13). Genes: queF (CCV52592_2053, A0A0M3V1R2)
  7-aminomethyl-7-carbaguanine + 2 NADP(+) = 7-cyano-7-carbaguanine + 2 NADPH + 3 H(+) [RHEA:13409]
Member: S-adenosylmethionine:tRNA ribosyltransferase-isomerase (EC 2.4.99.17). Genes: queA (CCV52592_1576, A7GXR3)
  7-aminomethyl-7-carbaguanosine(34) in tRNA + S-adenosyl-L-methionine = epoxyqueuosine(34) in tRNA + adenine + L-methionine + 2 H(+) [RHEA:32155]
Member: epoxyqueuosine reductase (EC 1.17.99.6). Genes: queH (CCV52592_0862, A7GWE4)
  epoxyqueuosine(34) in tRNA + AH2 = queuosine(34) in tRNA + A + H2O [RHEA:32159]

Pathway: tRNA-queuosine biosynthesis (trna modification) in Campylobacter curvus 525.92.
